coenzyme A biosynthesis I (prokaryotic) in Hypericibacter adhaerens
Subsystem of Hypericibacter-adhaerens (paromita98/RECONSTRUCTION-OF-GENOME-SCALE-METABOLIC-MODEL), a genome-scale metabolic model of Hypericibacter adhaerens. It holds 5 reactions and 3 genes.

1. (R)-4'-Phosphopantothenate:L-cysteine ligase (rxn09177_c0), EC 6.3.2.5
   CTP + L-Cysteine + 4-phosphopantothenate → PPi + 2 H+ + CMP + (R)-4'-Phosphopantothenoyl-L-cysteine  (cytosol)
   Genes: NZ_CP042582_1_5858967_5857780

2. N-[(R)-4'-Phosphopantothenoyl]-L-cysteine carboxy-lyase (rxn02341_c0), EC 4.1.1.36
   H+ + (R)-4'-Phosphopantothenoyl-L-cysteine → CO2 + Phosphopantetheine  (cytosol)
   Genes: NZ_CP042582_1_5858967_5857780

3. ATP:pantetheine-4'-phosphate adenylyltransferase (rxn02175_c0), EC 2.7.7.3
   ATP + Phosphopantetheine ⇌ PPi + Dephospho-CoA  (cytosol)
   Genes: NZ_CP042582_1_2386362_2386853

4. ATP:dephospho-CoA 3'-phosphotransferase (rxn00100_c0), EC 2.7.1.24
   ATP + Dephospho-CoA → H+ + ADP + CoA  (cytosol)
   Genes: NZ_CP042582_1_5589965_5589381

5. (R)-4'-Phosphopantothenate:L-cysteine ligase (rxn12512_c0), EC 6.3.2.5
   ATP + L-Cysteine + 4-phosphopantothenate → PPi + 2 H+ + AMP + (R)-4'-Phosphopantothenoyl-L-cysteine  (cytosol)
   Genes: NZ_CP042582_1_5858967_5857780

Genes: NZ_CP042582_1_5589965_5589381, NZ_CP042582_1_2386362_2386853, NZ_CP042582_1_5858967_5857780